Galactose metabolism in Sinorhizobium mexicanum

Class: Carbohydrate metabolism. Proteins placed by automatic annotation (unreviewed entries).

Member: UDP-glucose 4-epimerase (EC 5.1.3.2). Genes: galE (FKV68_03215, A0A859QCA2), galE (FKV68_32055, A0A859QGS2), galE (FKV68_29845, A0A859QSF1)
  UDP-alpha-D-glucose = UDP-alpha-D-galactose [RHEA:22168]
